A KEGG organism pathway
Organism: Methanogenium organophilum (Prokaryotes > Archaea > Methanobacteriota > Methanogenium)
Genes are placed on KEGG's reference pathway by orthology. The organism may not use every step.

## Reaction sequence 1
Step 1: Acetyl-CoA => Pyruvate. 2 Reduced ferredoxin + Acetyl-CoA + CO2 + 2 H+ <=> 2 Oxidized ferredoxin + Pyruvate + CoA (R01196, EC 1.2.7.1, 1.2.7.11). Catalysed by pyruvate ferredoxin oxidoreductase alpha subunit: porA (OU421_08000), porA (OU421_09190); pyruvate ferredoxin oxidoreductase beta subunit: OU421_08005, OU421_09185; pyruvate ferredoxin oxidoreductase delta subunit: OU421_07990, OU421_09195; pyruvate ferredoxin oxidoreductase gamma subunit: OU421_07995, OU421_09200; 2-oxoglutarate/2-oxoacid ferredoxin oxidoreductase subunit alpha: OU421_02945, OU421_10080; 2-oxoglutarate/2-oxoacid ferredoxin oxidoreductase subunit beta: OU421_02950, OU421_10085.
Step 2: Pyruvate => Oxaloacetate. ATP + Pyruvate + HCO3- <=> ADP + Orthophosphate + Oxaloacetate (R00344, EC 6.4.1.1). Catalysed by pyruvate carboxylase subunit A: OU421_01345; pyruvate carboxylase subunit B: OU421_01340.
Step 3: Oxaloacetate => (S)-Malate. (S)-Malate + NAD+ <=> Oxaloacetate + NADH + H+ (R00342, EC 1.1.1.37). Catalysed by malate dehydrogenase: OU421_06905, OU421_09455.
Step 4: (S)-Malate <=> Fumarate. (S)-Malate <=> Fumarate + H2O (R01082, EC 4.2.1.2). Catalysed by fumarate hydratase subunit alpha: OU421_02930; fumarate hydratase subunit beta: OU421_02935.
Step 5: Fumarate <=> Succinate. Fumarate + Coenzyme M + Coenzyme B <=> Succinate + Coenzyme M 7-mercaptoheptanoylthreonine-phosphate heterodisulfide (R10660, EC 1.3.4.1). Catalysed by fumarate reductase (CoM/CoB) subunit A: OU421_05760; fumarate reductase (CoM/CoB) subunit B: OU421_05765.
Step 6: Succinate => Succinyl-CoA. ATP + Succinate + CoA <=> ADP + Orthophosphate + Succinyl-CoA (R00405, EC 6.2.1.5). Catalysed by succinyl-CoA synthetase alpha subunit: sucD (OU421_02965); succinyl-CoA synthetase beta subunit: OU421_02960.
Step 7: Succinyl-CoA => 2-Oxoglutarate. 2 Reduced ferredoxin + Succinyl-CoA + CO2 + 2 H+ <=> 2 Oxidized ferredoxin + 2-Oxoglutarate + CoA (R01197, EC 1.2.7.11, 1.2.7.3). Catalysed by 2-oxoglutarate/2-oxoacid ferredoxin oxidoreductase subunit alpha: OU421_02945, OU421_10080; 2-oxoglutarate/2-oxoacid ferredoxin oxidoreductase subunit beta: OU421_02950, OU421_10085; 2-oxoglutarate ferredoxin oxidoreductase subunit delta: OU421_02940; 2-oxoglutarate ferredoxin oxidoreductase subunit gamma: OU421_02955.

## Further reactions
  Acetoacetyl-CoA => Acetyl-CoA. 2 Acetyl-CoA <=> CoA + Acetoacetyl-CoA (R00238, EC 2.3.1.9). Catalysed by acetyl-CoA C-acetyltransferase: OU421_08190.
  Pyruvate => Phosphoenolpyruvate. ATP + Pyruvate + H2O <=> AMP + Phosphoenolpyruvate + Orthophosphate (R00199, EC 2.7.9.2). Catalysed by pyruvate, water dikinase: ppsA (OU421_03845).
  10-Formyltetrahydrofolate => 5,10-Methenyltetrahydrofolate. 5,10-Methenyltetrahydrofolate + H2O <=> 10-Formyltetrahydrofolate + H+ (R01655, EC 3.5.4.9). Catalysed by methylenetetrahydrofolate dehydrogenase (NADP+) / methenyltetrahydrofolate cyclohydrolase: folD (OU421_00035).
  5,10-Methenyltetrahydrofolate => 5,10-Methylenetetrahydrofolate. 5,10-Methylenetetrahydrofolate + NADP+ <=> 5,10-Methenyltetrahydrofolate + NADPH (R01220, EC 1.5.1.5). Catalysed by methylenetetrahydrofolate dehydrogenase (NADP+) / methenyltetrahydrofolate cyclohydrolase: folD.
  Acetate => Acetyl-CoA. ATP + Acetate + CoA <=> AMP + Diphosphate + Acetyl-CoA (R00235, EC 6.2.1.1). Catalysed by acetyl-CoA synthetase: acs (OU421_04390), OU421_12095, OU421_12100, acs (OU421_12730).

This pathway is Carbon fixation pathways in prokaryotes - Methanogenium organophilum.
KEGG pathway mou00720
Class: Metabolism > Energy metabolism

## Modules complete in this genome
  Incomplete reductive citrate cycle, acetyl-CoA => oxoglutarate (M00620)
